Fatty Acid Degradation in Nocardia terpenica IFM 0406
Subsystem of EMBL GEMs Nocardia terpenica IFM 0406, a genome-scale metabolic model of Nocardia terpenica IFM 0406. It holds 3 reactions and 9 genes.
The model file names no subsystems; reactions are grouped by the subsystem or pathway that their identifiers have in BiGG, VMH, KEGG or MetaCyc, so a group may be only a fragment of its pathway.

1. Acyl-CoA dehydrogenase (butanoyl-CoA) (ACOAD1), EC 1.3.99.2
   Crotonoyl-CoA + H+ + NADH -> Butanoyl-CoA + NAD+  (cytosol)
   Genes: WP_067581225.1 or CRH09_RS06610 or WP_067584983.1 or WP_067594010.1 or WP_082871336.1

2. Acyl-CoA dehydrogenase (hexanoyl-CoA) (ACOAD2), EC 1.3.1.44
   H+ + Trans-Hex-2-enoyl-CoA + NADH -> Hexanoyl-CoA (n-C6:0CoA) + NAD+  (cytosol)
   Genes: WP_067581225.1 or CRH09_RS06610 or WP_067584983.1

3. Fatty acid  CoA ligase  tetradecanoate (FACOAL140)
   ATP + CoA + Tetradecanoate (n-C14:0) -> AMP + Diphosphate + Tetradecanoyl-CoA (n-C14:0CoA)  (cytosol)
   Genes: WP_067577617.1 or WP_067588715.1 or WP_067590222.1 or WP_082870907.1

Genes: WP_067581225.1, CRH09_RS06610, WP_067584983.1, WP_067594010.1, WP_082871336.1, WP_067577617.1, WP_067588715.1, WP_067590222.1, WP_082870907.1